Psychrobacter_glaciei_S33_bc28_testmultiplegenomes (TheMEMOLab/SalmonMicrobialGenomeAtlas_SMGA): Methane metabolism
Organism: Psychrobacter glaciei
5 reactions and 6 genes.
The model file names no subsystems; reactions are grouped by the subsystem or pathway that their identifiers have in BiGG, VMH, KEGG or MetaCyc, so a group may be only a fragment of its pathway.

reaction | equation | compartment | EC | gene rule | PMID
D Fructose 1 6 bisphosphate 1 phosphohydrolase | H2O + D-Fructose 1,6-bisphosphate => Phosphate + D-Fructose 6-phosphate | cytosol | 3.1.3.11 | Psychrobacter_glaciei_S33_bc28__testmultiplegenomes.RAST.CDS.2453 or Psychrobacter_glaciei_S33_bc28__testmultiplegenomes.RAST.CDS.2454 | -
D fructose 1 6 bisphosphate D glyceraldehyde 3 phosphate lyase glycerone phosphate forming | D-Fructose 1,6-bisphosphate <=> Dihydroxyacetone phosphate + Glyceraldehyde 3-phosphate | cytosol | 4.1.2.13 | Psychrobacter_glaciei_S33_bc28__testmultiplegenomes.RAST.CDS.2681 or Psychrobacter_glaciei_S33_bc28__testmultiplegenomes.RAST.CDS.1859 | -
S Formylglutathione hydrolase | H2O + S-Formylglutathione <=> H+ + Reduced glutathione + Formate | cytosol | 3.1.2.12 | Psychrobacter_glaciei_S33_bc28__testmultiplegenomes.RAST.CDS.1202 | -
S hydroxymethylglutathione synthase | Reduced glutathione + Formaldehyde <=> Hydroxymethylglutathione | cytosol | 4.4.1.22 | unknown gene | -
S hydroxymethylglutathione dehydrogenase | NAD+ + Hydroxymethylglutathione <=> H+ + NADH + S-Formylglutathione | cytosol | 1.-.-.-, 1.1.1.284 | Psychrobacter_glaciei_S33_bc28__testmultiplegenomes.RAST.CDS.1133 | -

Genes: Psychrobacter_glaciei_S33_bc28__testmultiplegenomes.RAST.CDS.1202, Psychrobacter_glaciei_S33_bc28__testmultiplegenomes.RAST.CDS.2453, Psychrobacter_glaciei_S33_bc28__testmultiplegenomes.RAST.CDS.2454, Psychrobacter_glaciei_S33_bc28__testmultiplegenomes.RAST.CDS.2681, Psychrobacter_glaciei_S33_bc28__testmultiplegenomes.RAST.CDS.1859, Psychrobacter_glaciei_S33_bc28__testmultiplegenomes.RAST.CDS.1133